5-phospho-alpha-D-ribose 1-diphosphate biosynthesis in Luteimonas wenzhouensis

Class: Metabolic intermediate biosynthesis. Proteins placed by automatic annotation (unreviewed entries).

Sub-pathway: 5-phospho-alpha-D-ribose 1-diphosphate from D-ribose 5-phosphate (route I)
Step 1 of 1: ribose-phosphate diphosphokinase (EC 2.7.6.1). Genes: prs (FQY79_02010, A0A5C5U8U3)
  D-ribose 5-phosphate + ATP = 5-phospho-alpha-D-ribose 1-diphosphate + AMP + H(+) [RHEA:15609]
